# Other glycan degradation - Streptomyces parvulus
KEGG pathway spav00511
Organism: Streptomyces parvulus (Prokaryotes > Bacteria > Actinomycetota > Streptomyces)
The steps and any description are KEGG's general ones. This genome's genes are matched to them by orthology.
Class: Metabolism > Glycan biosynthesis and metabolism

Genes
* Spa2297_27290: laminin G [K01186; EC 3.2.1.18]
* Spa2297_26870: beta-galactosidase [K01190; EC 3.2.1.23]
* Spa2297_11805: beta-N-acetylhexosaminidase [K12373; EC 3.2.1.52]
* Spa2297_12710: beta-N-acetylhexosaminidase [K12373; EC 3.2.1.52]
* Spa2297_20540: beta-N-acetylglucosaminidase [K12373; EC 3.2.1.52]
* Spa2297_30930: beta-hexosaminidase [K12373; EC 3.2.1.52]
* Spa2297_31470: glycoside hydrolase [K12373; EC 3.2.1.52]
* Spa2297_28910: alpha-mannosidase [K01191; EC 3.2.1.24]
* Spa2297_28255: alpha-L-fucosidase [K01206; EC 3.2.1.51]
* Spa2297_32140: alpha/beta hydrolase [K15923; EC 3.2.1.51]
* Spa2297_00525: glycosyl hydrolase [K01201; EC 3.2.1.45]
